Organism: Schrenkiella parvula
Source: MapMan bin assignment (PLAZA 5.0)

Genes assigned to this bin (4):
Sp1g17570, Sp1g33900, Sp2g07740, Sp5g11180

MapMan bin: Protein modification > S-nitrosylation > protein-S-nitrosothiol reductase (TRX5)
Identifier: 18.7.2
Parent bin: Protein modification > S-nitrosylation
